# Vesicle trafficking > Golgi-ER retrograde trafficking > Coat protein I (COPI) coatomer machinery > coat protein complex > cargo adaptor F-subcomplex

Organism: Avicennia marina
Source: MapMan bin assignment (PLAZA 5.0)

Vesicle trafficking > Golgi-ER retrograde trafficking > Coat protein I (COPI) coatomer machinery > coat protein complex > cargo adaptor F-subcomplex > subunit beta (2):
- MSTRG.330
- MSTRG.8208

Vesicle trafficking > Golgi-ER retrograde trafficking > Coat protein I (COPI) coatomer machinery > coat protein complex > cargo adaptor F-subcomplex > subunit gamma (3):
MSTRG.20088 MSTRG.16802 MSTRG.5395

Vesicle trafficking > Golgi-ER retrograde trafficking > Coat protein I (COPI) coatomer machinery > coat protein complex > cargo adaptor F-subcomplex > subunit delta (3):
MSTRG.16488, MSTRG.27863, MSTRG.5205

Vesicle trafficking > Golgi-ER retrograde trafficking > Coat protein I (COPI) coatomer machinery > coat protein complex > cargo adaptor F-subcomplex > subunit zeta (3):
MSTRG.22571, MSTRG.13243, MSTRG.7464

Identifier: 22.2.1.1.4
Parent bin: Vesicle trafficking > Golgi-ER retrograde trafficking > Coat protein I (COPI) coatomer machinery > coat protein complex
Child terms with annotated genes: Vesicle trafficking > Golgi-ER retrograde trafficking > Coat protein I (COPI) coatomer machinery > coat protein complex > cargo adaptor F-subcomplex > subunit beta (2); Vesicle trafficking > Golgi-ER retrograde trafficking > Coat protein I (COPI) coatomer machinery > coat protein complex > cargo adaptor F-subcomplex > subunit gamma (3); Vesicle trafficking > Golgi-ER retrograde trafficking > Coat protein I (COPI) coatomer machinery > coat protein complex > cargo adaptor F-subcomplex > subunit delta (3); Vesicle trafficking > Golgi-ER retrograde trafficking > Coat protein I (COPI) coatomer machinery > coat protein complex > cargo adaptor F-subcomplex > subunit zeta (3)
